Pathway: Peptidoglycan biosynthesis - Epilithonimonas vandammei
KEGG pathway eva00550
Organism: Epilithonimonas vandammei (Prokaryotes > Bacteria > Bacteroidota > Epilithonimonas)
Genes are placed on KEGG's reference pathway by orthology. The organism may not use every step.
Only part of this genome's gene assignments is listed here.
Class: Metabolism > Glycan biosynthesis and metabolism

Reactions:
* UDP-N-acetyl-alpha-D-glucosamine => UDP-N-acetyl-3-(1-carboxyvinyl)-D-glucosamine. Phosphoenolpyruvate + UDP-N-acetyl-alpha-D-glucosamine <=> UDP-N-acetyl-3-(1-carboxyvinyl)-D-glucosamine + Orthophosphate (R00660, EC 2.5.1.7). Catalysed by UDP-N-acetylglucosamine 1-carboxyvinyltransferase: murA (EIB75_15280).
* UDP-N-acetylmuramoyl-L-alanine => UDP-N-acetylmuramoyl-L-alanyl-D-glutamate. ATP + UDP-N-acetylmuramoyl-L-alanine + D-Glutamate <=> ADP + Orthophosphate + UDP-N-acetylmuramoyl-L-alanyl-D-glutamate (R02783, EC 6.3.2.9). Catalysed by UDP-N-acetylmuramoylalanine--D-glutamate ligase: murD (EIB75_01515).
* UDP-N-acetylmuramoyl-L-alanyl-gamma-D-glutamyl-L-lysine + D-Alanyl-D-alanine => UDPMurNAc(oyl-L-Ala-D-gamma-Glu-L-Lys-D-Ala-D-Ala). ATP + UDP-N-acetylmuramoyl-L-alanyl-gamma-D-glutamyl-L-lysine + D-Alanyl-D-alanine <=> ADP + Orthophosphate + UDPMurNAc(oyl-L-Ala-D-gamma-Glu-L-Lys-D-Ala-D-Ala) (R04573, EC 6.3.2.10). Catalysed by UDP-N-acetylmuramoyl-tripeptide--D-alanyl-D-alanine ligase: murF (EIB75_15640).
* MurAc(oyl-L-Ala-D-gamma-Glu-L-Lys-D-Ala-D-Ala)-diphospho-undecaprenol => Undecaprenyl-diphospho-N-acetylmuramoyl-(N-acetylglucosamine)-L-alanyl-gamma-D-glutamyl-L-lysyl-D-alanyl-D-alanine. MurAc(oyl-L-Ala-D-gamma-Glu-L-Lys-D-Ala-D-Ala)-diphospho-undecaprenol + UDP-N-acetyl-alpha-D-glucosamine <=> Undecaprenyl-diphospho-N-acetylmuramoyl-(N-acetylglucosamine)-L-alanyl-gamma-D-glutamyl-L-lysyl-D-alanyl-D-alanine + UDP (R05662, EC 2.4.1.227). Catalysed by UDP-N-acetylglucosamine--N-acetylmuramyl-(pentapeptide) pyrophosphoryl-undecaprenol N-acetylglucosamine transferase: murG (EIB75_01525).
* UDP-N-acetylmuramoyl-L-alanyl-gamma-D-glutamyl-meso-2,6-diaminopimelate + D-Alanyl-D-alanine => UDP-N-acetylmuramoyl-L-alanyl-D-glutamyl-6-carboxy-L-lysyl-D-alanyl-D-alanine. ATP + UDP-N-acetylmuramoyl-L-alanyl-gamma-D-glutamyl-meso-2,6-diaminopimelate + D-Alanyl-D-alanine <=> ADP + Orthophosphate + UDP-N-acetylmuramoyl-L-alanyl-D-glutamyl-6-carboxy-L-lysyl-D-alanyl-D-alanine (R04617, EC 6.3.2.10). Catalysed by UDP-N-acetylmuramoyl-tripeptide--D-alanyl-D-alanine ligase: murF.
* Undecaprenyl-diphospho-N-acetylmuramoyl-L-alanyl-D-glutamyl-meso-2,6-diaminopimeloyl-D-alanyl-D-alanine => Undecaprenyl-diphospho-N-acetylmuramoyl-(N-acetylglucosamine)-L-alanyl-D-glutamyl-meso-2,6-diaminopimeloyl-D-alanyl-D-alanine. Undecaprenyl-diphospho-N-acetylmuramoyl-L-alanyl-D-glutamyl-meso-2,6-diaminopimeloyl-D-alanyl-D-alanine + UDP-N-acetyl-alpha-D-glucosamine <=> Undecaprenyl-diphospho-N-acetylmuramoyl-(N-acetylglucosamine)-L-alanyl-D-glutamyl-meso-2,6-diaminopimeloyl-D-alanyl-D-alanine + UDP (R05032, EC 2.4.1.227). Catalysed by UDP-N-acetylglucosamine--N-acetylmuramyl-(pentapeptide) pyrophosphoryl-undecaprenol N-acetylglucosamine transferase: murG.
* D-Alanine <=> D-Alanyl-D-alanine. ATP + 2 D-Alanine <=> ADP + Orthophosphate + D-Alanyl-D-alanine (R01150, EC 6.3.2.4). Catalysed by D-alanine-D-alanine ligase: EIB75_04705.
* di-trans,poly-cis-Undecaprenyl diphosphate => di-trans,poly-cis-Undecaprenyl phosphate. di-trans,poly-cis-Undecaprenyl diphosphate + H2O <=> di-trans,poly-cis-Undecaprenyl phosphate + Orthophosphate (R05627, EC 3.6.1.27). Catalysed by undecaprenyl-diphosphatase: EIB75_15190.

Other genes on the map:
* dacB (EIB75_00310): serine-type D-Ala-D-Ala carboxypeptidase/endopeptidase (penicillin-binding protein 4) [K07259; EC 3.4.16.4, 3.4.21.-]
* dacB (EIB75_06510): serine-type D-Ala-D-Ala carboxypeptidase/endopeptidase (penicillin-binding protein 4) [K07259; EC 3.4.16.4, 3.4.21.-]
